Predicted complex AFDN-ANKRD22-C1orf116-CBR1 and others
Organism: Homo sapiens
Complex Portal accession: CPX-21431

Components:
MAP1LC3B2 (Microtubule-associated protein 1 light chain 3 beta 2, UniProt A6NCE7)
CBR3 (Carbonyl reductase [NADPH] 3, UniProt O75828)
CLEC3B (Tetranectin, UniProt P05452)
CBR1 (Carbonyl reductase [NADPH] 1, UniProt P16152)
AFDN (Afadin, UniProt P55196)
SAMD9 (Sterile alpha motif domain-containing protein 9, UniProt Q5K651)
ANKRD22 (Ankyrin repeat domain-containing protein 22, UniProt Q5VYY1)
STEAP4 (Metalloreductase STEAP4, UniProt Q687X5)
ITPKC (Inositol-trisphosphate 3-kinase C, UniProt Q96DU7)
C1orf116 (Specifically androgen-regulated gene protein, UniProt Q9BW04)
GSDMC (Gasdermin-C, UniProt Q9BYG8)
COXFA4L3 (Cytochrome c oxidase associated subunit FA4L3, UniProt Q9C002)
KLK9 (Kallikrein-9, UniProt Q9UKQ9)
SSUH2 (Protein SSUH2 homolog, UniProt Q9Y2M2)

hu.MAP: huMAP3_07692.1
Evidence: machine learning method evidence used in automatic assertion (ECO:0008004)